A KEGG organism pathway
Organism: Burkholderia savannae (Prokaryotes > Bacteria > Betaproteobacteria > Burkholderia)
Derived from the reference map by orthology, which does not show that the pathway is active here.

[Reactions]
  epsilon-Caprolactone => 6-Hydroxyhexanoic acid. epsilon-Caprolactone + H2O <=> 6-Hydroxyhexanoic acid (R03751, EC 3.1.1.17, 3.1.1.83). Catalysed by gluconolactonase: WS86_30740; epsilon-lactone hydrolase: WS86_15880, WS86_24625.
  5-Carboxy-2-pentenoyl-CoA => (3S)-3-Hydroxyadipyl-CoA. 5-Carboxy-2-pentenoyl-CoA + H2O <=> (3S)-3-Hydroxyadipyl-CoA (R06942, EC 4.2.1.17). Catalysed by enoyl-CoA hydratase: WS86_03000; 3-hydroxyacyl-CoA dehydrogenase / enoyl-CoA hydratase / 3-hydroxybutyryl-CoA epimerase: WS86_00470.
  (3S)-3-Hydroxyadipyl-CoA => 3-Oxoadipyl-CoA. (3S)-3-Hydroxyadipyl-CoA + NAD+ <=> 3-Oxoadipyl-CoA + NADH + H+ (R06941, EC 1.1.1.35). Catalysed by 3-hydroxyacyl-CoA dehydrogenase / enoyl-CoA hydratase / 3-hydroxybutyryl-CoA epimerase: WS86_00470.
  Cyclohexyl isocyanide => N-Cyclohexylformamide. N-Cyclohexylformamide <=> Cyclohexyl isocyanide + H2O (R05771, EC 4.2.1.103). Catalysed by cyclohexyl-isocyanide hydratase: WS86_28455.
  Cyclohexane => Cyclohexanol. Cyclohexane + Oxygen + NADH + H+ <=> Cyclohexanol + NAD+ + H2O (R06945, EC 1.14.15.3). Catalysed by alkane 1-monooxygenase: WS86_06745.

The pathway described above: Caprolactam degradation - Burkholderia savannae
KEGG pathway bsav00930
Class: Metabolism > Xenobiotics biodegradation and metabolism
